MapMan bin: Protein modification > phosphorylation > TKL protein kinase superfamily > RLCK-IX receptor-like protein kinase families > receptor-like protein kinase (RLCK-IXa)
Species: Vanilla planifolia
Database: MapMan bin assignment (PLAZA 5.0)
Identifier: 18.4.1.39.1
Parent bin: Protein modification > phosphorylation > TKL protein kinase superfamily > RLCK-IX receptor-like protein kinase families

Genes assigned to this bin (2):
- HPP92_000397
- HPP92_025293
